RNA processing > organelle machinery > RNA modification > A-to-I RNA editing > chloroplast-tRNA adenosine deaminase
Glycine max, MapMan bin assignment (MapMan store resource 533)

Identifier: 16.6.2.3.1
Parent bin: RNA processing > organelle machinery > RNA modification > A-to-I RNA editing

Genes assigned to this bin (2):
- LOC100788560 (tRNA(adenine(34)) deaminase, chloroplastic)
- LOC100795980 (tRNA(adenine(34)) deaminase, chloroplastic)
